NADH dehydrogenase in Xanthobacter dioxanivorans YN2

Genome GCF_016807805.1 (Alphaproteobacteria); 14 of 15 orthologous groups present.

- NuoB, NADH:ubiquinone oxidoreductase 20 kD subunit (chain B) or related Fe-S oxidoreductase (COG0377; EC 7.1.1.2): EZH22_RS23870 (WP_203192872.1, 194 aa)
- NuoD, NADH:ubiquinone oxidoreductase 49 kD subunit (chain D) (COG0649; EC 7.1.1.2): EZH22_RS23860 (WP_203196728.1, 395 aa)
- NuoK, NADH:ubiquinone oxidoreductase subunit 11 or 4L (chain K) (COG0713; EC 7.1.1.2): EZH22_RS23820 (WP_203192865.1, 102 aa)
- NuoA, NADH:ubiquinone oxidoreductase subunit 3 (chain A) (COG0838; EC 7.1.1.2): EZH22_RS23875 (WP_203192873.1, 121 aa)
- NuoJ, NADH:ubiquinone oxidoreductase subunit 6 (chain J) (COG0839; EC 7.1.1.2): EZH22_RS23825 (WP_203192866.1, 204 aa)
- NuoC, NADH:ubiquinone oxidoreductase 27 kD subunit (chain C) (COG0852; EC 7.1.1.2): EZH22_RS23865 (WP_203192871.1, 209 aa)
- NuoH, NADH:ubiquinone oxidoreductase subunit 1 (chain H) (COG1005; EC 7.1.1.2): EZH22_RS23835 (WP_203192868.1, 339 aa)
- NuoN, NADH:ubiquinone oxidoreductase subunit 2 (chain N) (COG1007; EC 7.1.1.2): EZH22_RS23805 (WP_203192862.1, 476 aa)
- NuoM, NADH:ubiquinone oxidoreductase subunit 4 (chain M) (COG1008; EC 7.1.1.2): EZH22_RS23810 (WP_203192863.1, 503 aa)
- NuoL, Membrane H+-translocase/NADH:ubiquinone oxidoreductase subunit 5 (chain L)/Multisubunit Na+/H+ antiporter, MnhA subunit (COG1009; EC 7.1.1.2): EZH22_RS23815 (WP_203192864.1, 641 aa)
- NuoI, Formate hydrogenlyase subunit 6/NADH:ubiquinone oxidoreductase 23 kD subunit (chain I) (COG1143; EC 7.1.1.2): EZH22_RS04190 (WP_203194517.1, 98 aa), EZH22_RS23830 (WP_203192867.1, 162 aa)
- NuoF, NADH:ubiquinone oxidoreductase, NADH-binding 51 kD subunit (chain F) (COG1894; EC 7.1.1.2): EZH22_RS17440 (WP_203191790.1, 520 aa), EZH22_RS23850 (WP_203192870.1, 433 aa)
- NuoE, NADH:ubiquinone oxidoreductase 24 kD subunit (chain E) (COG1905; EC 7.1.1.2): EZH22_RS17445 (WP_203191791.1, 164 aa), EZH22_RS23855 (WP_231711122.1, 290 aa)
- NDUFA12, NADH:ubiquinone oxidoreductase NDUFA12 subunit (Leigh syndrome) (COG3761): EZH22_RS17495 (WP_203191798.1, 136 aa)
Not found in this genome: NuoG (COG1034)
